Heme synthesis in Bifidobacterium longum BG7
Subsystem of AGORA2 Bifidobacterium longum BG7, a genome-scale metabolic model of Bifidobacterium longum BG7, version 2.01. It holds 7 reactions and 1 gene.

1. Ferrochelatase, Cytosol (FCLTc)
   Fe2+ + Protoporphyrin => 2 proton + Protoheme  (cytosol)
   MetaNetX MNXR70157

2. glutamate-1-semialdehyde aminotransferase (G1SAT), EC 5.4.3.8
   L-Glutamate 1-semialdehyde <=> 5-Amino-4-oxopentanoate  (cytosol)
   MetaNetX MNXR2422

3. Porphobilinogen Synthase (PPBNGS), EC 4.2.1.24
   2 5-Amino-4-oxopentanoate => 2 Water + proton + Porphobilinogen  (cytosol)
   Rhea 24067; KEGG R00036; MetaNetX MNXR103095

4. Hydroxymethylbilane Synthase (HMBS), EC 2.5.1.61, 4.3.1.8
   Water + 4 Porphobilinogen => Hydroxymethylbilane + 4 Ammonium  (cytosol)
   Rhea 13188; KEGG R00084; MetaNetX MNXR100658

5. Uroporphyrinogen-Iii Synthase (UPP3S), EC 4.2.1.75
   Hydroxymethylbilane => Water + Uroporphyrinogen III  (cytosol)
   KEGG R03165; MetaNetX MNXR105139

6. Uroporphyrinogen Decarboxylase (Uroporphyrinogen Iii) (UPPDC1), EC 4.1.1.37
   4 proton + Uroporphyrinogen III => 4 Carbon dioxide + Coproporphyrinogen III  (cytosol)
   KEGG R03197; MetaNetX MNXR105140

7. Coproporphyrinogen Oxidase (O2 Required) (CPPPGO), EC 1.3.3.3
   Coproporphyrinogen III + 2 proton + O2 => 2 Carbon dioxide + 2 Water + Protoporphyrinogen IX  (cytosol)
   Genes: Bifidobacterium_longum_BG7__.RAST.CDS.898
   Rhea 18260; KEGG R03220; MetaNetX MNXR96880